# Fluorobenzoate degradation - Marivirga arenosa
KEGG pathway marp00364
Organism: Marivirga arenosa (Prokaryotes > Bacteria > Bacteroidota > Marivirga)
Genes are placed on KEGG's reference pathway by orthology. The organism may not use every step.
Only part of this genome's gene assignments is listed here.
Class: Metabolism > Xenobiotics biodegradation and metabolism

Reactions
  5-Fluoromuconolactone => 2-Maleylacetate. 5-Fluoromuconolactone + H2O <=> 2-Maleylacetate + Hydrofluoric acid (R08120, EC 3.1.1.45). Catalysed by carboxymethylenebutenolidase: QYS47_32410.
  4-Fluoromuconolactone => 2-Maleylacetate. 4-Fluoromuconolactone + H2O <=> 2-Maleylacetate + Hydrofluoric acid (R08121, EC 3.1.1.45). Catalysed by carboxymethylenebutenolidase: QYS47_32410.
